Organism: Paracidovorax valerianellae. Proteins placed by automatic annotation (unreviewed entries).

Sub-pathway: chorismate from D-erythrose 4-phosphate and phosphoenolpyruvate
Step 1 of 7: 3-deoxy-7-phosphoheptulonate synthase (EC 2.5.1.54). Genes: SAMN05192589_103403 (A0A1G6Q3K8), SAMN05192589_104100 (A0A1G6RCF4)
  D-erythrose 4-phosphate + phosphoenolpyruvate + H2O = 7-phospho-2-dehydro-3-deoxy-D-arabino-heptonate + phosphate [RHEA:14717]
Step 2 of 7: 3-dehydroquinate synthase (EC 4.2.3.4). Genes: aroB (SAMN05192589_10593, A0A1G6TAE3)
  7-phospho-2-dehydro-3-deoxy-D-arabino-heptonate = 3-dehydroquinate + phosphate [RHEA:21968]
Step 3 of 7: 3-dehydroquinate dehydratase (EC 4.2.1.10). Genes: aroQ (SAMN05192589_101472, A0A1G6JSN8)
  3-dehydroquinate = 3-dehydroshikimate + H2O [RHEA:21096]
Step 4 of 7: shikimate dehydrogenase (NADP(+)) (EC 1.1.1.25). Genes: aroE (SAMN05192589_103417, A0A1G6Q4A8)
  shikimate + NADP(+) = 3-dehydroshikimate + NADPH + H(+) [RHEA:17737]
Step 5 of 7: shikimate kinase (EC 2.7.1.71). Genes: aroK (SAMN05192589_10594, A0A1G6T8N8)
  shikimate + ATP = 3-phosphoshikimate + ADP + H(+) [RHEA:13121]
Step 6 of 7: 3-phosphoshikimate 1-carboxyvinyltransferase (EC 2.5.1.19). Genes: aroA (SAMN05192589_101312, A0A1G6J649)
  3-phosphoshikimate + phosphoenolpyruvate = 5-O-(1-carboxyvinyl)-3-phosphoshikimate + phosphate [RHEA:21256]
Step 7 of 7: chorismate synthase (EC 4.2.3.5). Genes: aroC (SAMN05192589_101436, A0A1G6JLZ4)
  5-O-(1-carboxyvinyl)-3-phosphoshikimate = chorismate + phosphate [RHEA:21020]

Pathway: chorismate biosynthesis (metabolic intermediate biosynthesis) in Paracidovorax valerianellae.
